Photosynthesis > photophosphorylation > chlororespiration > NADH dehydrogenase-like (NDH) complex > membrane subcomplex M > component NdhG
Lactuca sativa, MapMan bin assignment (PLAZA 5.0)

Identifier: 1.1.8.1.1.7
Parent bin: Photosynthesis > photophosphorylation > chlororespiration > NADH dehydrogenase-like (NDH) complex > membrane subcomplex M

Genes assigned to this bin (1):
- Lsat_1_v5_gn_6_54121
